Phospholipid metabolism in Cepphus grylle

Class: Lipid metabolism. Proteins placed by automatic annotation (unreviewed entries).

Member: phosphatidate phosphatase (EC 3.1.3.4); diacylglycerol diphosphate phosphatase (EC 3.6.1.75); 2-lysophosphatidate phosphatase (EC 3.1.3.106). Genes: Plpp1 (CEPGRY_R11557, A0A7L3SA86)
  a 1,2-diacyl-sn-glycero-3-phosphate + H2O = a 1,2-diacyl-sn-glycerol + phosphate [RHEA:27429]
  N-(9Z-octadecenoyl)-ethanolamine phosphate + H2O = N-(9Z-octadecenoyl) ethanolamine + phosphate [RHEA:62160]
  sphing-4-enine 1-phosphate + H2O = sphing-4-enine + phosphate [RHEA:27518]
  an N-acylsphing-4-enine 1-phosphate + H2O = an N-acylsphing-4-enine + phosphate [RHEA:33743]
  1,2-di-(9Z-octadecenoyl)-sn-glycero-3-phosphate + H2O = 1,2-di-(9Z-octadecenoyl)-sn-glycerol + phosphate [RHEA:43244]
  N-(octanoyl)-sphing-4-enine-1-phosphate + H2O = N-octanoylsphing-4-enine + phosphate [RHEA:62040]
  (9Z)-octadecenoyl-sn-glycero-3-phosphate + H2O = (9Z-octadecenoyl)-glycerol + phosphate [RHEA:50884]
  1,2-dihexadecanoyl-sn-glycero-3-phosphate + H2O = 1,2-dihexadecanoyl-sn-glycerol + phosphate [RHEA:43236]
  a monoacyl-sn-glycero-3-phosphate + H2O = a monoacylglycerol + phosphate [RHEA:46736]
  1-(9Z-octadecenoyl)-sn-glycero-3-phosphate + H2O = 1-(9Z-octadecenoyl)-sn-glycerol + phosphate [RHEA:39835]
  a 1,2-diacyl-sn-glycerol 3-diphosphate + H2O = a 1,2-diacyl-sn-glycero-3-phosphate + phosphate + H(+) [RHEA:27449]
  a 1-acyl-sn-glycero-3-phosphate + H2O = a 1-acyl-sn-glycerol + phosphate [RHEA:33155]
  1-hexadecanoyl-2-(9Z-octadecenoyl)-sn-glycero-3-phosphate + H2O = 1-hexadecanoyl-2-(9Z-octadecenoyl)-sn-glycerol + phosphate [RHEA:41255]
Other members. Genes: Lpcat1 (CEPGRY_R07995, A0A7L3RET7), Lpcat2 (CEPGRY_R00724, A0A7L3RL99), Plpp5 (CEPGRY_R05551, A0A7L3RRR5), Plpp4 (CEPGRY_R05049, A0A7L3RWC2)
